# Riboflavin metabolism - Pseudomonas taiwanensis
KEGG pathway ptai00740
Organism: Pseudomonas taiwanensis (Prokaryotes > Bacteria > other Gammaproteobacteria > Pseudomonas)
The steps and any description are KEGG's general ones. This genome's genes are matched to them by orthology.
Class: Metabolism > Metabolism of cofactors and vitamins

[Riboflavin biosynthesis, plants and bacteria, GTP => riboflavin/FMN/FAD (module M00125, complete in this genome)]
Step 1: GTP => 2,5-Diamino-6-(5-phospho-D-ribosylamino)pyrimidin-4(3H)-one. GTP + 4 H2O <=> Formate + 2,5-Diamino-6-(5-phospho-D-ribosylamino)pyrimidin-4(3H)-one + 2 Orthophosphate (R00425, EC 3.5.4.25). Catalysed by GTP cyclohydrolase II: ribA (ICN73_03865); 3,4-dihydroxy 2-butanone 4-phosphate synthase / GTP cyclohydrolase II: ICN73_22850, ribB (ICN73_03895).
Step 2: 2,5-Diamino-6-(5-phospho-D-ribosylamino)pyrimidin-4(3H)-one => 5-Amino-6-(5'-phosphoribosylamino)uracil. 2,5-Diamino-6-(5-phospho-D-ribosylamino)pyrimidin-4(3H)-one + H2O <=> 5-Amino-6-(5'-phosphoribosylamino)uracil + Ammonia (R03459, EC 3.5.4.26). Catalysed by diaminohydroxyphosphoribosylaminopyrimidine deaminase / 5-amino-6-(5-phosphoribosylamino)uracil reductase: ribD (ICN73_03905).
Step 3: 5-Amino-6-(5'-phosphoribosylamino)uracil => 5-Amino-6-(5'-phospho-D-ribitylamino)uracil. 5-Amino-6-(5'-phospho-D-ribitylamino)uracil + NADP+ <=> 5-Amino-6-(5'-phosphoribosylamino)uracil + NADPH + H+ (R03458, EC 1.1.1.193). Catalysed by diaminohydroxyphosphoribosylaminopyrimidine deaminase / 5-amino-6-(5-phosphoribosylamino)uracil reductase: ribD.
Step 4: 5-Amino-6-(5'-phospho-D-ribitylamino)uracil => 5-Amino-6-(1-D-ribitylamino)uracil. 5-Amino-6-(5'-phospho-D-ribitylamino)uracil + H2O <=> 5-Amino-6-(1-D-ribitylamino)uracil + Orthophosphate (R07280, EC 3.1.3.104). Catalysed by FMN hydrolase / 5-amino-6-(5-phospho-D-ribitylamino)uracil phosphatase: ICN73_07250.
Step 5: New starting compound: D-Ribulose 5-phosphate => L-3,4-Dihydroxybutan-2-one 4-phosphate. D-Ribulose 5-phosphate <=> L-3,4-Dihydroxybutan-2-one 4-phosphate + Formate (R07281, EC 4.1.99.12). Catalysed by 3,4-dihydroxy 2-butanone 4-phosphate synthase: ribB (ICN73_03830); 3,4-dihydroxy 2-butanone 4-phosphate synthase / GTP cyclohydrolase II: ICN73_22850, ribB.
Step 6: 5-Amino-6-(1-D-ribitylamino)uracil + L-3,4-Dihydroxybutan-2-one 4-phosphate => 6,7-Dimethyl-8-(D-ribityl)lumazine. 5-Amino-6-(1-D-ribitylamino)uracil + L-3,4-Dihydroxybutan-2-one 4-phosphate <=> 6,7-Dimethyl-8-(D-ribityl)lumazine + 2 H2O + Orthophosphate (R04457, EC 2.5.1.78). Catalysed by 6,7-dimethyl-8-ribityllumazine synthase: ribE (ICN73_03890).
Step 7: 6,7-Dimethyl-8-(D-ribityl)lumazine => Riboflavin. 2 6,7-Dimethyl-8-(D-ribityl)lumazine <=> Riboflavin + 5-Amino-6-(1-D-ribitylamino)uracil (R00066, EC 2.5.1.9). Catalysed by riboflavin synthase: ICN73_20915, ICN73_03900.
Step 8: Riboflavin => FMN. ATP + Riboflavin <=> ADP + FMN (R00549, EC 2.7.1.26). Catalysed by riboflavin kinase / FMN adenylyltransferase: ribF (ICN73_03430).
Step 9: FMN => FAD. ATP + FMN <=> Diphosphate + FAD (R00161, EC 2.7.7.2). Catalysed by riboflavin kinase / FMN adenylyltransferase: ribF.

[Further reactions]
* FMN => Riboflavin. FMN + H2O <=> Riboflavin + Orthophosphate (R00548, EC 3.1.3.102). Catalysed by FMN hydrolase / 5-amino-6-(5-phospho-D-ribitylamino)uracil phosphatase: ICN73_07250.
* Reduced FMN => Dimethylbenzimidazole. Reduced FMN + Oxygen <=> Dimethylbenzimidazole + D-Erythrose 4-phosphate + H2O (R09083, EC 1.13.11.79). Catalysed by 5,6-dimethylbenzimidazole synthase: bluB (ICN73_12590).
* Dimethylallyl phosphate + Reduced FMN => Prenylated FMNH2. Dimethylallyl phosphate + Reduced FMN <=> Prenylated FMNH2 + Orthophosphate (R11225, EC 2.5.1.129). Catalysed by flavin prenyltransferase: ICN73_03720.
* FMN => Reduced FMN. Reduced FMN + NADP+ <=> FMN + NADPH + H+ (R05706, EC 1.5.1.38). Catalysed by FMN reductase: msuE (ICN73_21480), ssuE (ICN73_05425).
* Dimethylallyl diphosphate => Dimethylallyl phosphate. Dimethylallyl diphosphate + H2O <=> Dimethylallyl phosphate + Orthophosphate (R12896, EC 3.6.1.-). Catalysed by ADP-ribose diphosphatase: ICN73_09120.

[Modules complete in this genome]
* Riboflavin biosynthesis, plants and bacteria, GTP => riboflavin/FMN/FAD (M00125)
